Amino sugar and nucleotide sugar metabolism - Chlorobaculum limnaeum
KEGG pathway clz00520
Organism: Chlorobaculum limnaeum (Prokaryotes > Bacteria > Chlorobiota > Chlorobaculum)
Genes are placed on KEGG's reference pathway by orthology. The organism may not use every step.
Class: Metabolism > Glycan biosynthesis and metabolism

GDP-Man biosynthesis, Fru-6P => GDP-Man (module M01000, complete in this genome)
Step 1: D-Fructose 6-phosphate <=> D-Mannose 6-phosphate. D-Mannose 6-phosphate <=> D-Fructose 6-phosphate (R00772, EC 5.3.1.8). Catalysed by mannose-1-phosphate guanylyltransferase / mannose-6-phosphate isomerase: BIU88_01450.
Step 2: D-Mannose 6-phosphate <=> D-Mannose 1-phosphate (R01818, EC 5.4.2.8). Catalysed by phosphomannomutase: BIU88_01160.
Step 3: D-Mannose 1-phosphate <=> GDP-mannose. GTP + D-Mannose 1-phosphate <=> Diphosphate + GDP-mannose (R00885, EC 2.7.7.13). Catalysed by mannose-1-phosphate guanylyltransferase: BIU88_11040; mannose-1-phosphate guanylyltransferase: BIU88_12050; mannose-1-phosphate guanylyltransferase / mannose-6-phosphate isomerase: BIU88_01450.

UDP-GlcA/GalA biosynthesis, UDP-Glc => UDP-GlcA => UDP-GalA (module M00999, complete in this genome)
Step 1: UDP-glucose => UDP-glucuronate. UDP-glucose + H2O + 2 NAD+ <=> UDP-glucuronate + 2 NADH + 2 H+ (R00286, EC 1.1.1.22). Catalysed by UDPglucose 6-dehydrogenase: BIU88_05195.
Step 2: UDP-glucuronate <=> UDP-D-galacturonate (R01385, EC 5.1.3.6). Catalysed by UDP-glucuronate 4-epimerase: BIU88_01020.

UDP-Galf biosynthesis, UDP-Glc => UDP-Galf (module M01004, complete in this genome)
Step 1: UDP-glucose <=> UDP-alpha-D-galactose (R00291, EC 5.1.3.2). Catalysed by UDP-glucose 4-epimerase: BIU88_12495.
Step 2: UDP-alpha-D-galactose <=> UDP-alpha-D-galactofuranose (R00505, EC 5.4.99.9). Catalysed by UDP-galactopyranose mutase: BIU88_00895.

UDP-MurNAc biosynthesis, Fru-6P => UDP-MurNAc (module M00995, partly present)
Step 1: D-Fructose 6-phosphate => D-Glucosamine 6-phosphate. L-Glutamine + D-Fructose 6-phosphate <=> L-Glutamate + D-Glucosamine 6-phosphate (R00768, EC 2.6.1.16). Catalysed by glutamine---fructose-6-phosphate transaminase (isomerizing): BIU88_00225.
Step 2: D-Glucosamine 6-phosphate <=> alpha-D-Glucosamine 1-phosphate. Reaction R02060. No gene is listed for this step.
Step 3: alpha-D-Glucosamine 1-phosphate => N-Acetyl-alpha-D-glucosamine 1-phosphate. Reaction R05332. No gene is listed for this step.
Step 4: N-Acetyl-alpha-D-glucosamine 1-phosphate => UDP-N-acetyl-alpha-D-glucosamine. Reaction R00416. No gene is listed for this step.
Step 5: UDP-N-acetyl-alpha-D-glucosamine => UDP-N-acetyl-3-(1-carboxyvinyl)-D-glucosamine. Phosphoenolpyruvate + UDP-N-acetyl-alpha-D-glucosamine <=> UDP-N-acetyl-3-(1-carboxyvinyl)-D-glucosamine + Orthophosphate (R00660, EC 2.5.1.7). Catalysed by UDP-N-acetylglucosamine 1-carboxyvinyltransferase: BIU88_08210.
Step 6: UDP-N-acetyl-3-(1-carboxyvinyl)-D-glucosamine => UDP-N-acetylmuramate. UDP-N-acetylmuramate + NAD+ <=> UDP-N-acetyl-3-(1-carboxyvinyl)-D-glucosamine + NADH + H+ (R03191, EC 1.3.1.98). Catalysed by UDP-N-acetylmuramate dehydrogenase: BIU88_06430. Alternatively: UDP-N-acetylmuramate + NADP+ <=> UDP-N-acetyl-3-(1-carboxyvinyl)-D-glucosamine + NADPH + H+ (R03192, EC 1.3.1.98). Catalysed by UDP-N-acetylmuramate dehydrogenase: BIU88_06430.

Further reactions
- N-Acetylmuramate => N-Acetylmuramic acid alpha-1-phosphate. N-Acetylmuramate + ATP <=> N-Acetylmuramic acid alpha-1-phosphate + ADP (R11024, EC 2.7.1.221). Catalysed by N-acetylmuramate 1-kinase: BIU88_11035.
- alpha-D-Glucose => alpha-D-Glucose 6-phosphate. ATP + alpha-D-Glucose <=> ADP + alpha-D-Glucose 6-phosphate (R01786, EC 2.7.1.2). Catalysed by glucokinase: BIU88_10775.
- N-Acetyl-D-glucosamine => N-Acetyl-alpha-D-glucosamine 1-phosphate. N-Acetyl-D-glucosamine + ATP <=> N-Acetyl-alpha-D-glucosamine 1-phosphate + ADP (R08968, EC 2.7.1.162, 2.7.1.-). Catalysed by N-acetylmuramate 1-kinase: BIU88_11035.
- Chitobiose => N-Acetyl-D-glucosamine. Chitobiose + H2O <=> 2 N-Acetyl-D-glucosamine (R00022, EC 3.2.1.52). Catalysed by beta-N-acetylhexosaminidase: BIU88_11545, BIU88_11830.
- alpha-D-Glucose 6-phosphate <=> beta-D-Fructose 6-phosphate (R02740, EC 5.3.1.9). Catalysed by glucose-6-phosphate isomerase: BIU88_06155.
- alpha-D-Glucose 6-phosphate <=> D-Fructose 6-phosphate (R13199, EC 5.3.1.9). Catalysed by glucose-6-phosphate isomerase: BIU88_06155.
- UDP-L-arabinose <=> UDP-L-arabinofuranose (R09009, EC 5.4.99.9). Catalysed by UDP-galactopyranose mutase: BIU88_00895.
- D-Fructose => D-Fructose 6-phosphate. ATP + D-Fructose <=> ADP + D-Fructose 6-phosphate (R00760, EC 2.7.1.4). Catalysed by fructokinase: BIU88_12770.

Other genes on the map
- BIU88_06970: N-acetylneuraminate synthase [K01654; EC 2.5.1.56]
- BIU88_03285: aminotransferase DegT [K13017; EC 2.6.1.98]
- BIU88_00465: UDP-glucose 4-epimerase [K15894; EC 4.2.1.115]

Modules complete in this genome
- UDP-GlcA/GalA biosynthesis, UDP-Glc => UDP-GlcA => UDP-GalA (M00999)
- UDP-Galf biosynthesis, UDP-Glc => UDP-Galf (M01004)
- GDP-Man biosynthesis, Fru-6P => GDP-Man (M01000)
